Organism: Pseudidiomarina aestuarii. Proteins placed by automatic annotation (unreviewed entries).

Member: cellulose synthase (UDP-forming) (EC 2.4.1.12). Genes: bcsA (CWE22_09600, A0A7Z6ZSY3)
  [(1->4)-beta-D-glucosyl](n) + UDP-alpha-D-glucose = [(1->4)-beta-D-glucosyl](n+1) + UDP + H(+) [RHEA:19929]
Other members. Genes: CWE22_09605 (A0A7Z6ZSM9)

Pathway: bacterial cellulose biosynthesis (glycan metabolism) in Pseudidiomarina aestuarii.
